Alanine and Aspartate Metabolism in Legionella norrlandica LEGN
Subsystem of EMBL GEMs Legionella norrlandica LEGN, a genome-scale metabolic model of Legionella norrlandica LEGN. It holds 4 reactions and 3 genes.
The model file names no subsystems; reactions are grouped by the subsystem or pathway that their identifiers have in BiGG, VMH, KEGG or MetaCyc, so a group may be only a fragment of its pathway.

- L-Alanine ⇌ D-Alanine in the cytosol. Alanine racemase (EC 5.1.1.1), encoded by WP_035888269.1.
- 2-Oxoglutarate + L-Alanine ⇌ L-Glutamate + Pyruvate in the cytosol. L-alanine transaminase (EC 2.6.1.2), encoded by WP_035886200.1.
- L-Asparagine + H2O → L-Aspartate + Ammonium in the cytosol. L-asparaginase (EC 3.5.1.38), encoded by WP_035886467.1.
- L-Asparagine + H2O → L-Aspartate + Ammonium in the periplasm. L-asparaginase (EC 3.5.1.38), encoded by WP_035886467.1.

Genes: WP_035888269.1, WP_035886200.1, WP_035886467.1